MapMan bin: Protein homeostasis > ubiquitin-proteasome system > ubiquitin-fold protein conjugation > Cullin-based ubiquitylation complexes > CUL4-DDB1 E3 ubiquitin ligase complexes > core adapter component DDB1
Species: Lotus japonicus
Database: MapMan bin assignment (MapMan store resource 543)
Identifier: 19.2.2.8.3.2
Parent bin: Protein homeostasis > ubiquitin-proteasome system > ubiquitin-fold protein conjugation > Cullin-based ubiquitylation complexes > CUL4-DDB1 E3 ubiquitin ligase complexes

Genes assigned to this bin (5):
lotjagi4g1v0240200_lc, lotjagi4g1v0240300, lotjagi4g1v0243000_lc, lotjagi4g1v0390500, lotjagi6g1v0278400
